A KEGG organism pathway
Organism: Mixta calida (Prokaryotes > Bacteria > Enterobacteria > Mixta)
The steps and any description are KEGG's general ones. This genome's genes are matched to them by orthology.

Reactions:
  1-Hydroxymethylnaphthalene => 1-Naphthaldehyde. 1-Hydroxymethylnaphthalene + NAD+ <=> 1-Naphthaldehyde + NADH + H+ (R06917, EC 1.1.1.1). Catalysed by S-(hydroxymethyl)glutathione dehydrogenase / alcohol dehydrogenase: C2E16_14030; acetaldehyde dehydrogenase / alcohol dehydrogenase: C2E16_11290; alcohol dehydrogenase, propanol-preferring: C2E16_01265.
  (2-Naphthyl)methanol => 2-Naphthaldehyde. (2-Naphthyl)methanol + NAD+ <=> 2-Naphthaldehyde + NADH + H+ (R06927, EC 1.1.1.1). Catalysed by S-(hydroxymethyl)glutathione dehydrogenase / alcohol dehydrogenase: C2E16_14030; acetaldehyde dehydrogenase / alcohol dehydrogenase: C2E16_11290; alcohol dehydrogenase, propanol-preferring: C2E16_01265.

The pathway described above: Naphthalene degradation - Mixta calida
KEGG pathway pcd00626
Class: Metabolism > Xenobiotics biodegradation and metabolism
